Organism: Thermopolyspora flexuosa. Proteins placed by automatic annotation (unreviewed entries).

Other members. Genes: pafA (FHX40_2123, A0A543IXY7)

Pathway: protein pupylation (protein modification) in Thermopolyspora flexuosa.
